NAD(+) biosynthesis in Parambassis ranga

Class: Cofactor biosynthesis. Proteins placed by automatic annotation (unreviewed entries).

Sub-pathway: nicotinamide D-ribonucleotide from 5-phospho-alpha-D-ribose 1-diphosphate and nicotinamide
Step 1 of 1: nicotinamide phosphoribosyltransferase (EC 2.4.2.12). Genes: nampt2 (A0A6P7INN5), nampt1 (A0A6P7JZA3)
  beta-nicotinamide D-ribonucleotide + diphosphate = 5-phospho-alpha-D-ribose 1-diphosphate + nicotinamide + H(+) [RHEA:16149]

Sub-pathway: nicotinate D-ribonucleotide from nicotinate
Step 1 of 1: nicotinate phosphoribosyltransferase (EC 6.3.4.21). Genes: naprt (A0A6P7I702)
  5-phospho-alpha-D-ribose 1-diphosphate + nicotinate + ATP + H2O = nicotinate beta-D-ribonucleotide + ADP + phosphate + diphosphate [RHEA:36163]

Sub-pathway: quinolinate from L-kynurenine
Step 1 of 3: kynurenine 3-monooxygenase (EC 1.14.13.9). Genes: kmo (A0A6P7JQS5)
  L-kynurenine + NADPH + O2 + H(+) = 3-hydroxy-L-kynurenine + NADP(+) + H2O [RHEA:20545]
Step 2 of 3: kynureninase (EC 3.7.1.3). Genes: kynu (A0A6P7JVU3)
  L-kynurenine + H2O = anthranilate + L-alanine + H(+) [RHEA:16813]
  3-hydroxy-L-kynurenine + H2O = 3-hydroxyanthranilate + L-alanine + H(+) [RHEA:25143]
Step 3 of 3: 3-hydroxyanthranilate 3,4-dioxygenase (EC 1.13.11.6). Genes: haao (A0A6P7JSY1)
  3-hydroxyanthranilate + O2 = (2Z,4Z)-2-amino-3-carboxymuconate 6-semialdehyde [RHEA:17953]

Sub-pathway: nicotinate D-ribonucleotide from quinolinate
Step 1 of 1: nicotinate-nucleotide diphosphorylase (carboxylating) (EC 2.4.2.19). Genes: LOC114437094 (A0A6P7ICK6)
  nicotinate beta-D-ribonucleotide + CO2 + diphosphate = quinolinate + 5-phospho-alpha-D-ribose 1-diphosphate + 2 H(+) [RHEA:12733]

Sub-pathway: deamido-NAD(+) from nicotinate D-ribonucleotide
Step 1 of 1: nicotinate-nucleotide adenylyltransferase (EC 2.7.7.18); nicotinamide-nucleotide adenylyltransferase (EC 2.7.7.1). Genes: nmnat1 (A0A6P7INP4), LOC114449602 (A0A6P7K1S1), nmnat3 (A0A6P7K313)
  nicotinate beta-D-ribonucleotide + ATP + H(+) = deamido-NAD(+) + diphosphate [RHEA:22860]
  beta-nicotinamide D-ribonucleotide + ATP + H(+) = diphosphate + NAD(+) [RHEA:21360]

Sub-pathway: NAD(+) from deamido-NAD(+) (L-Gln route)
Step 1 of 1: NAD(+) synthase (glutamine-hydrolyzing) (EC 6.3.5.1). Genes: nadsyn1 (A0A6P7HSC7)
  deamido-NAD(+) + L-glutamine + ATP + H2O = L-glutamate + AMP + diphosphate + NAD(+) + H(+) [RHEA:24384]
